DTDP-L-rhamnose biosynthesis in Flavimobilis marinus

Class: Carbohydrate biosynthesis. Proteins placed by automatic annotation (unreviewed entries).

Other members. Genes: SAMN04488035_1840 (A0A1I2GL01)
